# External stimuli response > virus > virus infection

Organism: Brassica napus
Source: MapMan bin assignment (PLAZA 5.0)

External stimuli response > virus > virus infection > susceptibility factor (EXA1) (2):
A09p20120 C09p25510

External stimuli response > virus > virus infection > resistance factor (BTR1) (8):
A03p01680, A05p38680, A10p31650, C02p01930, C03p02050, C05p57550, C07p29400, C09p72320

Identifier: 26.11.3
Parent bin: External stimuli response > virus
Child terms with annotated genes: External stimuli response > virus > virus infection > susceptibility factor (EXA1) (2); External stimuli response > virus > virus infection > resistance factor (BTR1) (8)
